AGORA2 Anaerococcus vaginalis ATCC 51170: Fatty acid synthesis
Organism: Anaerococcus vaginalis ATCC 51170
89 reactions and 4 genes.

reaction | equation | compartment | EC | gene rule | PMID
3-oxoacyl-[acyl-carrier-protein] reductase (n-C10:0) | 3-Oxodecanoyl-[acyl-carrier protein] + H+ + NADPH ⇌ (R)-3-Hydroxydecanoyl-[acyl-carrier protein] + NADP+ | cytosol | 1.1.1.100 | g.2788.peg.763 | -
10-methyl-3-oxo-undecanoyl-ACPNADP+ oxidoreductase | 10-methyl-3-oxo-undecanoyl-ACP + H+ + NADPH ⇌ 10-methyl-3-hydroxy-undecanoyl-ACP + NADP+ | cytosol | 1.1.1.100 | g.2788.peg.763 | -
3-oxoacyl-[acyl-carrier-protein] reductase (n-C12:0) | 3-Oxododecanoyl-[acyl-carrier protein] + H+ + NADPH ⇌ (R)-3-Hydroxydodecanoyl-[acyl-carrier protein] + NADP+ | cytosol | 1.1.1.100 | g.2788.peg.763 | -
12-methyl-3-oxo-tridecanoyl-ACPNADP+ oxidoreductase | 12-methyl-3-oxo-tridecanoyl-ACP + H+ + NADPH ⇌ 12-methyl-3-hydroxy-tridecanoyl-ACP + NADP+ | cytosol | 1.1.1.100 | g.2788.peg.763 | -
3-oxoacyl-[acyl-carrier-protein] reductase (n-C14:0) | 3-Oxotetradecanoyl-[acyl-carrier protein] + H+ + NADPH ⇌ (R)-3-Hydroxytetradecanoyl-[acyl-carrier protein] + NADP+ | cytosol | 1.1.1.100 | g.2788.peg.763 | -
14-methyl-3-oxo-pentadecanoyl-ACPNADP+ oxidoreductase | 14-methyl-3-oxo-pentadecanoyl-ACP + H+ + NADPH ⇌ 14-methyl-3-hydroxy-pentadecanoyl-ACP + NADP+ | cytosol | 1.1.1.100 | g.2788.peg.763 | -
3-oxoacyl-[acyl-carrier-protein] reductase (n-C16:0) | 3-Oxohexadecanoyl-[acyl-carrier protein] + H+ + NADPH ⇌ R-3-hydroxypalmitoyl-[acyl-carrier protein] + NADP+ | cytosol | 1.1.1.100 | g.2788.peg.763 | -
3-oxoacyl-[acyl-carrier-protein] reductase (n-C18:0) | 3-Oxooctadecanoyl-[acyl-carrier protein] + H+ + NADPH ⇌ (R)-3-Hydroxyoctadecanoyl-[acyl-carrier protein] + NADP+ | cytosol | 1.1.1.100 | g.2788.peg.763 | -
3-oxoacyl-[acyl-carrier-protein] reductase (n-C4:0) | Acetoacetyl-ACP + H+ + NADPH ⇌ (3R)-3-Hydroxyacyl-[acyl-carrier protein] + NADP+ | cytosol | 1.1.1.100 | g.2788.peg.763 | -
4-methyl-3-oxo-pentanoyl-ACPNADP+ oxidoreductase | 4-methyl-3-oxo-pentanoyl-ACP + H+ + NADPH ⇌ 4-methyl-3-hydroxy-pentanoyl-ACP + NADP+ | cytosol | 1.1.1.100 | g.2788.peg.763 | -
3-oxoacyl-[acyl-carrier-protein] reductase (n-C6:0) | 3-Oxohexanoyl-[acyl-carrier protein] + H+ + NADPH ⇌ (R)-3-Hydroxyhexanoyl-[acyl-carrier protein] + NADP+ | cytosol | 1.1.1.100 | g.2788.peg.763 | -
6-methyl-3-oxo-heptanoyl-ACPNADP+ oxidoreductase | 6-methyl-3-oxo-heptanoyl-ACP + H+ + NADPH ⇌ 6-methyl-3-hydroxy-heptanoyl-ACP + NADP+ | cytosol | 1.1.1.100 | g.2788.peg.763 | -
3-oxoacyl-[acyl-carrier-protein] reductase (n-C8:0) | 3-Oxooctanoyl-[acyl-carrier protein] + H+ + NADPH ⇌ (R)-3-Hydroxyoctanoyl-[acyl-carrier protein] + NADP+ | cytosol | 1.1.1.100 | g.2788.peg.763 | -
8-methyl-3-oxo-nonanoyl-ACPNADP+ oxidoreductase | 8-methyl-3-oxo-nonanoyl-ACP + H+ + NADPH ⇌ 8-methyl-3-hydroxy-nonanoyl-ACP + NADP+ | cytosol | 1.1.1.100 | g.2788.peg.763 | -
3-oxoacyl-[acyl-carrier-protein] synthase (n-C12:1) | cis-dec-3-enoyl-[acyl-carrier protein] (n-C10:1) + H+ + Malonyl-[acyl-carrier protein] → 3-oxo-cis-dodec-5-enoyl-[acyl-carrier protein] + acyl carrier protein + CO2 | cytosol | 2.3.1.41 | - | -
3-oxoacyl-[acyl-carrier-protein] synthase (n-C16:1) | H+ + Malonyl-[acyl-carrier protein] + cis-tetradec-7-enoyl-[acyl-carrier protein] (n-C14:1) → 3-oxo-cis-palm-9-eoyl-[acyl-carrier protein] + acyl carrier protein + CO2 | cytosol | 2.3.1.41 | - | -
3-oxoacyl-[acyl-carrier-protein] synthase (n-C18:1) | H+ + cis-hexadec-9-enoyl-[acyl-carrier protein] (n-C16:1) + Malonyl-[acyl-carrier protein] → 3-oxo-cis-vacc-11-enoyl-[acyl-carrier protein] + acyl carrier protein + CO2 | cytosol | 2.3.1.41 | - | -
3-methylbutanoyl-ACPmalonyl-[acyl-carrier-protein] C-acyltransferase (decarboxylating) | 3-methylbutanoyl-ACP,isovaleryl-ACP + H+ + Malonyl-[acyl-carrier protein] → 5-methyl-3-oxo-hexanoyl-ACP + acyl carrier protein + CO2 | cytosol | 2.3.1.41 | - | -
5-methyl-3-oxo-hexanoyl-ACPNADP+ oxidoreductase | 5-methyl-3-oxo-hexanoyl-ACP + H+ + NADPH ⇌ 5-methyl-3-hydroxy-hexanoyl-ACP + NADP+ | cytosol | 1.1.1.100 | g.2788.peg.763 | -
5-methyl-3-hydroxy-hexanoyl-ACP hydro-lyase | 5-methyl-3-hydroxy-hexanoyl-ACP → 5-methyl-trans-hex-2-enoyl-ACP + H2O | cytosol | 4.2.1.59 | - | -
5mthex2eACP[c][e]:nad[c]P+ oxidoreductase (A-specific) | 5-methyl-trans-hex-2-enoyl-ACP + H+ + NADPH → 5-methyl-hexanoyl-ACP + NADP+ | cytosol | 1.3.1.10 | - | -
5-methyl-hexanoyl-ACPmalonyl-[acyl-carrier-protein] C-acyltransferase (decarboxylating) | 5-methyl-hexanoyl-ACP + H+ + Malonyl-[acyl-carrier protein] → 7-methyl-3-oxo-octanoyl-ACP + acyl carrier protein + CO2 | cytosol | 2.3.1.41 | - | -
7-methyl-3-oxo-octanoyl-ACPNADP+ oxidoreductase | 7-methyl-3-oxo-octanoyl-ACP + H+ + NADPH ⇌ 7-methyl-3-hydroxy-octanoyl-ACP + NADP+ | cytosol | 1.1.1.100 | g.2788.peg.763 | -
7-methyl-3-hydroxy-octanoyl-ACP hydro-lyase | 7-methyl-3-hydroxy-octanoyl-ACP → 7-methyl-trans-oct-2-enoyl-ACP + H2O | cytosol | 4.2.1.59 | - | -
7mtoct2eACP[c][e]:nad[c]P+ oxidoreductase (A-specific) | 7-methyl-trans-oct-2-enoyl-ACP + H+ + NADPH → 7-methyl-octanoyl-ACP + NADP+ | cytosol | 1.3.1.10 | - | -
7-methyl-octanoyl-ACPmalonyl-[acyl-carrier-protein] C-acyltransferase (decarboxylating) | 7-methyl-octanoyl-ACP + H+ + Malonyl-[acyl-carrier protein] → 9-methyl-3-oxo-decanoyl-ACP + acyl carrier protein + CO2 | cytosol | 2.3.1.41 | - | -
9-methyl-3-oxo-decanoyl-ACPNADP+ oxidoreductase | 9-methyl-3-oxo-decanoyl-ACP + H+ + NADPH ⇌ 9-methyl-3-hydroxy-decanoyl-ACP + NADP+ | cytosol | 1.1.1.100 | g.2788.peg.763 | -
9-methyl-3-hydroxy-decanoyl-ACP hydro-lyase | 9-methyl-3-hydroxy-decanoyl-ACP → 9-methyl-trans-dec-2-enoyl-ACP + H2O | cytosol | 4.2.1.59 | - | -
9-methyl-trans-dec-2-enoyl-ACPNAD+ oxidoreductase (A-specific) | 9-methyl-trans-dec-2-enoyl-ACP + H+ + NADH → 9-methyl-decanoyl-ACP + NAD+ | cytosol | 1.3.1.9 | - | -
9-methyl-decanoyl-ACPmalonyl-[acyl-carrier-protein] C-acyltransferase (decarboxylating) | 9-methyl-decanoyl-ACP + H+ + Malonyl-[acyl-carrier protein] → 11-methyl-3-oxo-dodecanoyl-ACP + acyl carrier protein + CO2 | cytosol | 2.3.1.41 | - | -
11-methyl-3-oxo-dodecanoyl-ACPNADP+ oxidoreductase | 11-methyl-3-oxo-dodecanoyl-ACP + H+ + NADPH ⇌ 11-methyl-3-hydroxy-dodecanoyl-ACP + NADP+ | cytosol | 1.1.1.100 | g.2788.peg.763 | -
11-methyl-3-hydroxy-dodecanoyl-ACP hydro-lyase | 11-methyl-3-hydroxy-dodecanoyl-ACP → 11-methyl-trans-dodec-2-enoyl-ACP + H2O | cytosol | 4.2.1.59 | - | -
11-methyl-trans-dodec-2-enoyl-ACPNAD+ oxidoreductase (A-specific) | 11-methyl-trans-dodec-2-enoyl-ACP + H+ + NADH → 11-methyl-dodecanoyl-ACP + NAD+ | cytosol | 1.3.1.9 | - | -
11-methyl-dodecanoyl-ACPmalonyl-[acyl-carrier-protein] C-acyltransferase (decarboxylating) | 11-methyl-dodecanoyl-ACP + H+ + Malonyl-[acyl-carrier protein] → 13-methyl-3-oxo-tetra-decanoyl-ACP + acyl carrier protein + CO2 | cytosol | 2.3.1.41 | - | -
13-methyl-3-oxo-tetra-decanoyl-ACPNADP+ oxidoreductase | 13-methyl-3-oxo-tetra-decanoyl-ACP + H+ + NADPH ⇌ 13-methyl-3-hydroxy-tetra-decanoyl-ACP + NADP+ | cytosol | 1.1.1.100 | g.2788.peg.763 | -
13-methyl-3-hydroxy-tetra-decanoyl-ACP hydro-lyase | 13-methyl-3-hydroxy-tetra-decanoyl-ACP → 13-methyl-trans-tetra-dec-2-enoyl-ACP + H2O | cytosol | 4.2.1.59 | - | -
13-methyl-trans-tetra-dec-2-enoyl-ACPNAD+ oxidoreductase (A-specific) | 13-methyl-trans-tetra-dec-2-enoyl-ACP + H+ + NADH → 13-methyl-tetra-decanoyl-ACP + NAD+ | cytosol | 1.3.1.9 | - | -
13-methyl-tetra-decanoyl-ACPmalonyl-[acyl-carrier-protein] C-acyltransferase (decarboxylating) | 13-methyl-tetra-decanoyl-ACP + H+ + Malonyl-[acyl-carrier protein] → 15-methyl-3-oxo-hexa-decanoyl-ACP + acyl carrier protein + CO2 | cytosol | 2.3.1.41 | - | -
15-methyl-3-oxo-hexa-decanoyl-ACPNADP+ oxidoreductase | 15-methyl-3-oxo-hexa-decanoyl-ACP + H+ + NADPH ⇌ 15-methyl-3-hydroxy-hexa-decanoyl-ACP + NADP+ | cytosol | 1.1.1.100 | g.2788.peg.763 | -
15-methyl-3-hydroxy-hexa-decanoyl-ACP hydro-lyase | 15-methyl-3-hydroxy-hexa-decanoyl-ACP → 15-methyl-trans-hexa-dec-2-enoyl-ACP + H2O | cytosol | 4.2.1.59 | - | -
15mtpalm2eACP[c][e]:nad[c]P+ oxidoreductase (A-specific) | 15-methyl-trans-hexa-dec-2-enoyl-ACP + H+ + NADPH → 15-methyl-hexa-decanoyl-ACP + NADP+ | cytosol | 1.3.1.10 | - | -
4-methyl-3-oxo-hexanoyl-ACPmalonyl-[acyl-carrier-protein] C-acyltransferase (decarboxylating) | 2-methylbutanoyl-ACP,2-methylbutyryl-ACP + H+ + Malonyl-[acyl-carrier protein] → 4-methyl-3-oxo-hexanoyl-ACP + acyl carrier protein + CO2 | cytosol | 2.3.1.41 | - | -
4-methyl-3-oxo-hexanoyl-ACPNADP+ oxidoreductase | 4-methyl-3-oxo-hexanoyl-ACP + H+ + NADPH ⇌ 4-methyl-3-hydroxy-hexanoyl-ACP + NADP+ | cytosol | 1.1.1.100 | g.2788.peg.763 | -
4-methyl-3-hydroxy-hexanoyl-ACP hydro-lyase | 4-methyl-3-hydroxy-hexanoyl-ACP → 4-methyl-trans-hex-2-enoyl-ACP + H2O | cytosol | 4.2.1.59 | - | -
4mthex2eACP[c][e]:nad[c]P+ oxidoreductase (A-specific) | 4-methyl-trans-hex-2-enoyl-ACP + H+ + NADPH → 4-methyl-hexanoyl-ACP + NADP+ | cytosol | 1.3.1.10 | - | -
4-methyl-hexanoyl-ACPmalonyl-[acyl-carrier-protein] C-acyltransferase (decarboxylating) | 4-methyl-hexanoyl-ACP + H+ + Malonyl-[acyl-carrier protein] → 6-methyl-3-oxo-octanoyl-ACP + acyl carrier protein + CO2 | cytosol | 2.3.1.41 | - | -
6-methyl-3-oxo-octanoyl-ACPNADP+ oxidoreductase | 6-methyl-3-oxo-octanoyl-ACP + H+ + NADPH ⇌ 6-methyl-3-hydroxy-octanoyl-ACP + NADP+ | cytosol | 1.1.1.100 | g.2788.peg.763 | -
6-methyl-3-hydroxy-octanoyl-ACP hydro-lyase | 6-methyl-3-hydroxy-octanoyl-ACP → 6-methyl-trans-oct-2-enoyl-ACP + H2O | cytosol | 4.2.1.59 | - | -
6-methyl-trans-oct-2-enoyl-ACPNAD+ oxidoreductase (A-specific) | 6-methyl-trans-oct-2-enoyl-ACP + H+ + NADH → 6-methyl-octanoyl-ACP + NAD+ | cytosol | 1.3.1.9 | - | -
6-methyl-octanoyl-ACPmalonyl-[acyl-carrier-protein] C-acyltransferase (decarboxylating) | 6-methyl-octanoyl-ACP + H+ + Malonyl-[acyl-carrier protein] → 8-methyl-3-oxo-decanoyl-ACP + acyl carrier protein + CO2 | cytosol | 2.3.1.41 | - | -
8-methyl-3-oxo-decanoyl-ACPNADP+ oxidoreductase | 8-methyl-3-oxo-decanoyl-ACP + H+ + NADPH ⇌ 8-methyl-3-hydroxy-decanoyl-ACP + NADP+ | cytosol | 1.1.1.100 | g.2788.peg.763 | -
8-methyl-3-hydroxy-decanoyl-ACP hydro-lyase | 8-methyl-3-hydroxy-decanoyl-ACP → 8-methyl-trans-dec-2-enoyl-ACP + H2O | cytosol | 4.2.1.59 | - | -
8-methyl-trans-dec-2-enoyl-ACPNAD+ oxidoreductase (A-specific) | 8-methyl-trans-dec-2-enoyl-ACP + H+ + NADH → 8-methyl-decanoyl-ACP + NAD+ | cytosol | 1.3.1.9 | - | -
8-methyl-decanoyl-ACPmalonyl-[acyl-carrier-protein] C-acyltransferase (decarboxylating) | 8-methyl-decanoyl-ACP + H+ + Malonyl-[acyl-carrier protein] → 10-methyl-3-oxo-dodecanoyl-ACP + acyl carrier protein + CO2 | cytosol | 2.3.1.41 | - | -
10-methyl-3-oxo-dodecanoyl-ACPNADP+ oxidoreductase | 10-methyl-3-oxo-dodecanoyl-ACP + H+ + NADPH ⇌ 10-methyl-3-hydroxy-dodecanoyl-ACP + NADP+ | cytosol | 1.1.1.100 | g.2788.peg.763 | -
10-methyl-3-hydroxy-dodecanoyl-ACP hydro-lyase | 10-methyl-3-hydroxy-dodecanoyl-ACP → 10-methyl-trans-dodec-2-enoyl-ACP + H2O | cytosol | 4.2.1.59 | - | -
10mtddec2eACP[c][e]:nad[c]P+ oxidoreductase (A-specific) | 10-methyl-trans-dodec-2-enoyl-ACP + H+ + NADPH → 10-methyl-dodecanoyl-ACP + NADP+ | cytosol | 1.3.1.10 | - | -
10-methyl-dodecanoyl-ACPmalonyl-[acyl-carrier-protein] C-acyltransferase (decarboxylating) | 10-methyl-dodecanoyl-ACP + H+ + Malonyl-[acyl-carrier protein] → 12-methyl-3-oxo-tetra-decanoyl-ACP + acyl carrier protein + CO2 | cytosol | 2.3.1.41 | - | -
12-methyl-3-oxo-tetra-decanoyl-ACPNADP+ oxidoreductase | 12-methyl-3-oxo-tetra-decanoyl-ACP + H+ + NADPH ⇌ 12-methyl-3-hydroxy-tetra-decanoyl-ACP + NADP+ | cytosol | 1.1.1.100 | g.2788.peg.763 | -
12-methyl-3-hydroxy-tetra-decanoyl-ACP hydro-lyase | 12-methyl-3-hydroxy-tetra-decanoyl-ACP → 12-methyl-trans-tetra-dec-2-enoyl-ACP + H2O | cytosol | 4.2.1.59 | - | -
12-methyl-trans-tetra-dec-2-enoyl-ACPNAD+ oxidoreductase (A-specific) | 12-methyl-trans-tetra-dec-2-enoyl-ACP + H+ + NADH → 12-methyl-tetra-decanoyl-ACP + NAD+ | cytosol | 1.3.1.9 | - | -
12-methyl-tetra-decanoyl-ACPmalonyl-[acyl-carrier-protein] C-acyltransferase (decarboxylating) | 12-methyl-tetra-decanoyl-ACP + H+ + Malonyl-[acyl-carrier protein] → 14-methyl-3-oxo-hexa-decanoyl-ACP + acyl carrier protein + CO2 | cytosol | 2.3.1.41 | - | -
14-methyl-3-oxo-hexa-decanoyl-ACPNADP+ oxidoreductase | 14-methyl-3-oxo-hexa-decanoyl-ACP + H+ + NADPH ⇌ 14-methyl-3-hydroxy-hexa-decanoyl-ACP + NADP+ | cytosol | 1.1.1.100 | g.2788.peg.763 | -
14-methyl-3-hydroxy-hexa-decanoyl-ACP hydro-lyase | 14-methyl-3-hydroxy-hexa-decanoyl-ACP → 14-methyl-trans-hexa-dec-2-enoyl-ACP + H2O | cytosol | 4.2.1.59 | - | -
14mtpalm2eACP[c][e]:nad[c]P+ oxidoreductase (A-specific) | 14-methyl-trans-hexa-dec-2-enoyl-ACP + H+ + NADPH → 14-methyl-hexa-decanoyl-ACP + NADP+ | cytosol | 1.3.1.10 | - | -
enoyl-[acyl-carrier-protein] reductase (NADH) (n-C12:1) | H+ + NADH + trans-3-cis-5-dodecenoyl-[acyl-carrier protein] → cis-dodec-5-enoyl-[acyl-carrier protein] (n-C12:1) + NAD+ | cytosol | 1.3.1.9 | - | -
3-oxoacyl-[acyl-carrier-protein] synthase (n-C14:1) | cis-dodec-5-enoyl-[acyl-carrier protein] (n-C12:1) + H+ + Malonyl-[acyl-carrier protein] → 3-oxo-cis-myristol-7-eoyl-[acyl-carrier protein] + acyl carrier protein + CO2 | cytosol | 2.3.1.41 | - | -
3-hydroxyacyl-CoA ((R)-3-hydroxybutanoyl-CoA) | (R)-3-hydroxybutanoyl-CoA(4-) ⇌ crotonoyl-CoA(4-) + H2O | cytosol | 4.2.1.55 | g.2788.peg.1358 | -
3-hydroxyacyl-CoA dehydratase (3-hydroxybutanoyl-CoA) | (S)-3-hydroxybutanoyl-CoA(4-) ⇌ crotonoyl-CoA(4-) + H2O | cytosol | 4.2.1.17 | - | -
fatty-acid--CoA ligase (tetradecanoate) | ATP + CoA + tetradecanoate (n-C14:0) ⇌ AMP + Diphosphate + Tetradecanoyl-CoA (n-C14:0CoA) | cytosol | - | g.2788.peg.56 | -
C160 Fatty Acid Activation | ATP + CoA + Hexadecanoate (n-C16:0) → AMP + Palmitoyl-CoA (n-C16:0CoA) + Diphosphate | cytosol | 6.2.1.3 | g.2788.peg.56 | -
Fatty-Acid- Coenzyme A Ligase (Hexadecenoate) | ATP + CoA + Hexadecenoate (n-C16:1) ⇌ AMP + Hexadecenoyl-CoA (n-C16:1CoA) + Diphosphate | cytosol | - | g.2788.peg.56 | -
C180 Fatty Acid Activation | ATP + CoA + octadecanoate (n-C18:0) → AMP + Diphosphate + Stearoyl-CoA (n-C18:0CoA) | cytosol | 6.2.1.3 | g.2788.peg.56 | -
C181 Fatty Acid Activation | ATP + CoA + octadecenoate (n-C18:1) → AMP + Octadecenoyl-CoA (n-C18:1CoA) + Diphosphate | cytosol | 6.2.1.3 | g.2788.peg.56 | -
fatty-acid--CoA ligase (ANTEISO15) | ATP + CoA + Fatty acid (Anteiso-C15:0) ⇌ fa4coa,Anteiso-C15:0 CoA Anteisopentadecanoyl-CoA + AMP + Diphosphate | cytosol | 6.2.1.3 | g.2788.peg.56 | -
fatty-acid--CoA ligase (ANTEISO17) | ATP + CoA + Fatty acid (Anteiso-C17:0) ⇌ fa12coa,Anteiso-C17:0 CoA Anteisoheptadecanoyl-CoA + AMP + Diphosphate | cytosol | 6.2.1.3 | g.2788.peg.56 | -
fatty-acid--CoA ligase (ISO14) | ATP + CoA + Fatty acid (Iso-C14:0) ⇌ AMP + fa1coa,Iso-C14:0 CoA Isotetradecanoyl-CoA + Diphosphate | cytosol | 6.2.1.3 | g.2788.peg.56 | -
fatty-acid--CoA ligase (ISO15) | ATP + CoA + Fatty acid (Iso-C15:0) ⇌ AMP + fa3coa,Iso-C15:0 CoA Isopentadecanoyl-CoA + Diphosphate | cytosol | 6.2.1.3 | g.2788.peg.56 | -
fatty-acid--CoA ligase (ISO16) | ATP + CoA + Fatty acid (iso-C16:0) ⇌ AMP + fa6coa,Iso-C16:0 CoA Isohexadecanoyl-CoA + Diphosphate | cytosol | 6.2.1.3 | g.2788.peg.56 | -
fatty-acid--CoA ligase (ISO17) | ATP + CoA + Fatty acid (Iso-C17:0) ⇌ AMP + fa11coa, Iso-C17:0 CoA Isoheptadecanoyl-CoA + Diphosphate | cytosol | 6.2.1.3 | g.2788.peg.56 | -
3-hydroxyacyl-CoA dehydrogenase (acetoacetyl-CoA) | Acetoacetyl-CoA + H+ + NADH ⇌ (S)-3-hydroxybutanoyl-CoA(4-) + NAD+ | cytosol | 1.1.1.35 | (g.2788.peg.1702 and unknown gene) or g.2788.peg.1702 | -
3-hydroxyacyl-CoA dehydrogenase (3-oxohexanoyl-CoA) | 3-Oxohexanoyl-CoA + H+ + NADH ⇌ (S)-3-Hydroxyhexanoyl-CoA + NAD+ | cytosol | 1.1.1.35 | (unknown gene and g.2788.peg.1702) or g.2788.peg.1702 | -
3-hydroxyacyl-CoA dehydrogenase (3-oxooctanoyl-CoA) | 3-Oxooctanoyl-CoA + H+ + NADH ⇌ (S)-3-Hydroxyoctanoyl-CoA + NAD+ | cytosol | 1.1.1.35 | (unknown gene and g.2788.peg.1702) or g.2788.peg.1702 | -
3-hydroxyacyl-CoA dehydrogenase (3-oxodecanoyl-CoA) | 3-Oxodecanoyl-CoA + H+ + NADH ⇌ (S)-3-Hydroxydecanoyl-CoA + NAD+ | cytosol | 1.1.1.35 | (unknown gene and g.2788.peg.1702) or g.2788.peg.1702 | -
3-hydroxyacyl-CoA dehydrogenase (3-oxododecanoyl-CoA) | 3-Oxododecanoyl-CoA + H+ + NADH ⇌ (S)-3-Hydroxydodecanoyl-CoA + NAD+ | cytosol | 1.1.1.35 | (g.2788.peg.1702 and unknown gene) or g.2788.peg.1702 | -
3-hydroxyacyl-CoA dehydrogenase (3-oxotetradecanoyl-CoA) | 3-Oxotetradecanoyl-CoA + H+ + NADH ⇌ (S)-3-Hydroxytetradecanoyl-CoA + NAD+ | cytosol | 1.1.1.35 | (unknown gene and g.2788.peg.1702) or g.2788.peg.1702 | -
3-hydroxyacyl-CoA dehydrogenase (3-oxohexadecanoyl-CoA) | 3-oxopalmitoyl-CoA(4-) + H+ + NADH ⇌ (S)-3-Hydroxyhexadecanoyl-CoA + NAD+ | cytosol | 1.1.1.35 | (unknown gene and g.2788.peg.1702) or g.2788.peg.1702 | -
3-hydroxyacyl-CoA dehydrogenase (2-Methylacetoacetyl-CoA) | (2S,3S)-3-hydroxy-2-methylbutanoyl-CoA(4-) + NAD+ ⇌ 2-methylacetoacetyl-CoA(4-) + H+ + NADH | cytosol | 1.1.1.35 | (g.2788.peg.1702 and unknown gene) or g.2788.peg.1702 | -
3-hydroxyadipyl-CoA dehydrogenase (NADH) | (3S)-3-Hydroxyadipyl-CoA + NAD+ → H+ + NADH + 3-Oxoadipyl-CoA | cytosol | 1.1.1.35 | (unknown gene and g.2788.peg.1702) or g.2788.peg.1702 | -

Genes: g.2788.peg.763, g.2788.peg.1358, g.2788.peg.56, g.2788.peg.1702